A KEGG organism pathway
Organism: Vogesella sp. XCS3 (Prokaryotes > Bacteria > Betaproteobacteria > Vogesella)
Genes are placed on KEGG's reference pathway by orthology. The organism may not use every step.
Only part of this genome's gene assignments is listed here.

[Reactions]
L-Tyrosine => L-Tyrosyl-tRNA(Tyr). ATP + L-Tyrosine + tRNA(Tyr) <=> AMP + Diphosphate + L-Tyrosyl-tRNA(Tyr) (R02918, EC 6.1.1.1). Catalysed by tyrosyl-tRNA synthetase: tyrS (LCH97_04620).
L-Alanine => L-Alanyl-tRNA. ATP + L-Alanine + tRNA(Ala) <=> AMP + Diphosphate + L-Alanyl-tRNA (R03038, EC 6.1.1.7). Catalysed by alanyl-tRNA synthetase: alaS (LCH97_01210).
L-Arginine => L-Arginyl-tRNA(Arg). ATP + L-Arginine + tRNA(Arg) <=> AMP + Diphosphate + L-Arginyl-tRNA(Arg) (R03646, EC 6.1.1.19). Catalysed by arginyl-tRNA synthetase: argS (LCH97_02205).
L-Asparaginyl-tRNA(Asn) => L-Aspartyl-tRNA(Asn). L-Asparaginyl-tRNA(Asn) + L-Glutamate + Orthophosphate + ADP <=> L-Aspartyl-tRNA(Asn) + L-Glutamine + ATP + H2O (R04212, EC 6.3.5.6). Catalysed by aspartyl-tRNA(Asn)/glutamyl-tRNA(Gln) amidotransferase subunit A: gatA (LCH97_11315); aspartyl-tRNA(Asn)/glutamyl-tRNA(Gln) amidotransferase subunit B: gatB (LCH97_11310); aspartyl-tRNA(Asn)/glutamyl-tRNA(Gln) amidotransferase subunit C: gatC (LCH97_11320).
L-Cysteine => L-Cysteinyl-tRNA(Cys). ATP + L-Cysteine + tRNA(Cys) <=> AMP + Diphosphate + L-Cysteinyl-tRNA(Cys) (R03650, EC 6.1.1.16). Catalysed by cysteinyl-tRNA synthetase: cysS (LCH97_00875).
Glutaminyl-tRNA => L-Glutamyl-tRNA(Gln). Glutaminyl-tRNA + L-Glutamate + Orthophosphate + ADP <=> L-Glutamyl-tRNA(Gln) + L-Glutamine + ATP + H2O (R03905, EC 6.3.5.7). Catalysed by aspartyl-tRNA(Asn)/glutamyl-tRNA(Gln) amidotransferase subunit A: gatA; aspartyl-tRNA(Asn)/glutamyl-tRNA(Gln) amidotransferase subunit B: gatB; aspartyl-tRNA(Asn)/glutamyl-tRNA(Gln) amidotransferase subunit C: gatC.
Glycine => Glycyl-tRNA(Gly). ATP + Glycine + tRNA(Gly) <=> AMP + Diphosphate + Glycyl-tRNA(Gly) (R03654, EC 6.1.1.14). Catalysed by glycyl-tRNA synthetase alpha chain: glyQ (LCH97_17440); glycyl-tRNA synthetase beta chain: glyS (LCH97_17450).
L-Histidine => L-Histidyl-tRNA(His). ATP + L-Histidine + tRNA(His) <=> AMP + Diphosphate + L-Histidyl-tRNA(His) (R03655, EC 6.1.1.21). Catalysed by histidyl-tRNA synthetase: hisS (LCH97_07365).
L-Isoleucine => L-Isoleucyl-tRNA(Ile). ATP + L-Isoleucine + tRNA(Ile) <=> AMP + Diphosphate + L-Isoleucyl-tRNA(Ile) (R03656, EC 6.1.1.5). Catalysed by isoleucyl-tRNA synthetase: ileS (LCH97_16950).
L-Leucine => L-Leucyl-tRNA. ATP + L-Leucine + tRNA(Leu) <=> AMP + Diphosphate + L-Leucyl-tRNA (R03657, EC 6.1.1.4). Catalysed by leucyl-tRNA synthetase: leuS (LCH97_11910).
L-Lysine => L-Lysyl-tRNA. ATP + L-Lysine + tRNA(Lys) <=> AMP + Diphosphate + L-Lysyl-tRNA (R03658, EC 6.1.1.6). Catalysed by lysyl-tRNA synthetase, class II: lysS (LCH97_08460).
L-Methionine => L-Methionyl-tRNA. ATP + L-Methionine + tRNA(Met) <=> AMP + Diphosphate + L-Methionyl-tRNA (R03659, EC 6.1.1.10). Catalysed by methionyl-tRNA synthetase: metG (LCH97_07785).
L-Methionyl-tRNA + 10-Formyltetrahydrofolate <=> Tetrahydrofolate + N-Formylmethionyl-tRNA (R03940, EC 2.1.2.9). Catalysed by methionyl-tRNA formyltransferase: fmt (LCH97_10315).
L-Phenylalanine => L-Phenylalanyl-tRNA(Phe). ATP + L-Phenylalanine + tRNA(Phe) <=> AMP + Diphosphate + L-Phenylalanyl-tRNA(Phe) (R03660, EC 6.1.1.20). Catalysed by phenylalanyl-tRNA synthetase alpha chain: pheS (LCH97_08115); phenylalanyl-tRNA synthetase beta chain: pheT (LCH97_08110).
L-Serine => L-Seryl-tRNA(Ser). ATP + L-Serine + tRNA(Ser) <=> AMP + Diphosphate + L-Seryl-tRNA(Ser) (R03662, EC 6.1.1.11). Catalysed by seryl-tRNA synthetase: serS (LCH97_05730).
L-Threonine => L-Threonyl-tRNA(Thr). ATP + L-Threonine + tRNA(Thr) <=> AMP + Diphosphate + L-Threonyl-tRNA(Thr) (R03663, EC 6.1.1.3). Catalysed by threonyl-tRNA synthetase: thrS (LCH97_08135).
L-Aspartate => L-Aspartyl-tRNA(Asp). tRNA(Asp) + L-Aspartate + ATP <=> L-Aspartyl-tRNA(Asp) + Diphosphate + AMP (R05577, EC 6.1.1.12). Catalysed by aspartyl-tRNA synthetase: aspS (LCH97_09005).
L-Glutamate => L-Glutamyl-tRNA(Glu). tRNA(Glu) + L-Glutamate + ATP <=> L-Glutamyl-tRNA(Glu) + Diphosphate + AMP (R05578, EC 6.1.1.17). Catalysed by glutamyl-tRNA synthetase: gltX (LCH97_00545).
L-Serine => L-Seryl-tRNA(Sec). ATP + L-Serine + tRNA(Sec) <=> AMP + Diphosphate + L-Seryl-tRNA(Sec) (R08218, EC 6.1.1.11). Catalysed by seryl-tRNA synthetase: serS.

[Other genes on the map]
LCH97_01180: tRNA-Asn [K14220]
LCH97_01190: tRNA-Asn [K14220]
LCH97_01195: tRNA-Asn [K14220]
LCH97_03195: tRNA-Asp [K14221]
LCH97_06065: tRNA-Ile [K14227]
LCH97_12420: tRNA-Ile [K14227]
LCH97_06385: tRNA-Thr [K14234]

The pathway described above: Aminoacyl-tRNA biosynthesis - Vogesella sp. XCS3
KEGG pathway vox00970
Class: Genetic Information Processing > Translation
